# LOC103324800 targets

Organism: Prunus mume
Source: PlantRegMap
Method: promoter motif matches that lie in conserved elements or pass the FunTFBS conservation filter

Targets with a functional binding site (FunTFBS) (31):
LOC103318769 LOC103319349 LOC103319689 LOC103319860 LOC103319864 LOC103320286 LOC103320611 LOC103320868 LOC103320954 LOC103321367 LOC103322908 LOC103326349 LOC103326879 LOC103327598 LOC103328158 LOC103330673 LOC103331429 LOC103331827 LOC103332699 LOC103332891 LOC103333819 LOC103334279 LOC103336599 LOC103337618 LOC103338555
LOC103338690 LOC103340889 LOC103341821 LOC103342918 LOC107880430 TRNAR-CCU

Targets with a motif in a conserved element (181):
LOC103318851, LOC103318979, LOC103318986, LOC103319058, LOC103319080, LOC103319424, LOC103319868, LOC103319887, LOC103320026, LOC103320027, LOC103320041, LOC103320092, LOC103320254, LOC103320396, LOC103320412, LOC103320817, LOC103320941, LOC103321000, LOC103321274, LOC103321401, LOC103321588, LOC103321900, LOC103322030, LOC103322031, LOC103322046,
LOC103322620, LOC103322722, LOC103322887, LOC103323101, LOC103323251, LOC103323291, LOC103323497, LOC103323520, LOC103323841, LOC103323956, LOC103324364, LOC103324516, LOC103324519, LOC103324524, LOC103324525, LOC103324651, LOC103325044, LOC103325050, LOC103325070, LOC103325774, LOC103325845, LOC103325946, LOC103326494, LOC103327690, LOC103327864,
LOC103327921, LOC103328114, LOC103328423, LOC103328546, LOC103328681, LOC103328905, LOC103328960, LOC103329022, LOC103329250, LOC103329329, LOC103329330, LOC103329502, LOC103329657, LOC103329779, LOC103329890, LOC103330085, LOC103330213, LOC103330334, LOC103330359, LOC103330375, LOC103330376, LOC103330487, LOC103330542, LOC103330556, LOC103330849,
LOC103331078, LOC103331107, LOC103331166, LOC103331205, LOC103331359, LOC103331487, LOC103331701, LOC103331806, LOC103331857, LOC103331871, LOC103332181, LOC103332394, LOC103332405, LOC103332744, LOC103332798, LOC103333060, LOC103333075, LOC103333335, LOC103333438, LOC103333579, LOC103333632, LOC103333677, LOC103333979, LOC103334117, LOC103334307,
LOC103334346, LOC103334491, LOC103334802, LOC103334869, LOC103334872, LOC103335039, LOC103335107, LOC103335439, LOC103335473, LOC103335637, LOC103335728, LOC103335805, LOC103335962, LOC103336084, LOC103336648, LOC103336658, LOC103336784, LOC103336790, LOC103336947, LOC103337224, LOC103337391, LOC103337696, LOC103337900, LOC103338058, LOC103338059,
LOC103338201, LOC103338370, LOC103338381, LOC103338421, LOC103338425, LOC103338444, LOC103338675, LOC103338743, LOC103338773, LOC103338875, LOC103338876, LOC103339007, LOC103339657, LOC103339662, LOC103339683, LOC103339928, LOC103340192, LOC103340270, LOC103340427, LOC103340440, LOC103340450, LOC103340524, LOC103340608, LOC103340747, LOC103340959,
LOC103341328, LOC103341548, LOC103341599, LOC103341623, LOC103341824, LOC103341825, LOC103342180, LOC103342442, LOC103342495, LOC103342529, LOC103342976, LOC103343491, LOC103343534, LOC103343671, LOC103343933, LOC103343950, LOC103343979, LOC103344631, LOC107880402, LOC107880525, LOC107880539, LOC107881239, LOC107881256, LOC107881573, LOC107881578,
rpl14, TRNAG-GCC, TRNAK-CUU, TRNAN-GUU, TRNAV-AAC, TRNAW-CCA
